L-glutamate degradation IV

Organism: Eutrema salsugineum
Source: EsalsugineumCyc enzyme list, placed on PMN pathways by enzyme name (computationally predicted pathway/genome database)

Reactions in order:
1. L-glutamate + H+ => 4-aminobutanoate + CO2 (EC 4.1.1.15; GLUTDECARBOX-RXN)
   enzyme: glutamate decarboxylase A, encoded by THHALV10013317M.G, THHALV10013336M.G, THHALV10020596M.G, THHALV10004080M.G, THHALV10019820M.G, THHALV10002298M.G
2. 4-aminobutanoate + 2-oxoglutarate => succinate semialdehyde + L-glutamate (EC 2.6.1.19; GABATRANSAM-RXN)
   enzyme: 4-aminobutyrate aminotransferase, encoded by THHALV10020531M.G, THHALV10020563M.G
3. H+ + NADPH + succinate semialdehyde => NADP+ + 4-hydroxybutanoate (EC 1.1.1; RXN-11002)
   enzyme: succinate semialdehyde reductase (NADPH), encoded by THHALV10002631M.G, THHALV10005729M.G
4. 4-aminobutanoate + pyruvate => succinate semialdehyde + L-alanine (EC 2.6.1.96; RXN-6902)
   enzyme: gamma aminobutyrate transaminase, encoded by THHALV10020531M.G, THHALV10020563M.G
   follows step 1
5. succinate semialdehyde + H2O + NAD+ => succinate + NADH + 2 H+ (EC 1.2.1.24; SUCCINATE-SEMIALDEHYDE-DEHYDROGENASE-RXN)
   enzyme: succinate semialdehyde dehydrogenase (NAD+), encoded by THHALV10018394M.G
   follows step 2

Genes (11): THHALV10013317M.G, THHALV10013336M.G, THHALV10020596M.G, THHALV10004080M.G, THHALV10019820M.G, THHALV10002298M.G, THHALV10020531M.G, THHALV10020563M.G, THHALV10002631M.G, THHALV10005729M.G, THHALV10018394M.G

Identifier: PWY-4321
Synonyms: GABA shunt; 4-aminobutyrate shunt; γ-aminobutyrate shunt
Pathway class: L-glutamate Degradation
Evidence in the reference record: computational

Summary (from the reference record of this pathway):
4-aminobutanoate (GABA) is the major inhibitory neurotransmitter in the mammalian brain. Recent findings suggest that GABA has a role as a signal molecule in plants as well [PMID 15003233]. In both animals and plants GABA is produced by the cytosolic enzyme glutamate decarboxylase. GABA is degraded to succinate by the enzymes γ-aminobutyrate transaminase and NAD-dependent succinate semialdehyde dehydrogenase. The transamination of (GABA) with 2-oxoglutarate to form succinate semialdehyde was first discovered in mammalian brain [PMID 13044808]. The action of these three enzymes combined defines a short pathway known as the GABA shunt, since it channels glutamate into the the TCA cycle I (prokaryotic) bypassing two steps of that cycle. This eukaryotic pathway starts at the cytosol, where GABA is formed from glutamate. GABA then enters the mytochondrion, where the other two enzymes operate [PMID 15003233]. An alternative route of converting succinic semialdehyde is via the cytosolic enzyme γ-hydroxybutyrate dehydrogenase. The role of the alternative product 4-hydroxybutyrate in plants is unclear. While mammals only have 2-oxoglutarate-dependent GABA-transaminase (see GABA shunt), both 2-oxoglutarate-dependent and pyruvate-dependent GABA-transaminase activities have been detected in crude plant extracts. The physiological roles and significance of this pathway include: 1) Assimilates carbons from glutamate to succinate which then enters the TCA cycle and thus functions as part of the mechanism plants use to maintain the carbon-nitrogen balance; 2) Protects plants from oxidative stress by providing the mitochondrial respiratory chain with NADH and succinate, generated in the succinic semialdehyde dehydrogenase reaction; 3) Glutamate decarboxylase (GAD) is activated by acidic pH, and that the reaction catalyzed by GAD removes protons suggesting the pathway may also regulate the cytosolic pH balance; 4) The intermediate metabolite γ-aminobutyrate (GABA) is speculated to function as a nitrogen storage form, a deterrent of plant pathogen, an osmo-regulator, and a plant signal molecule involved in pollen tube growth. For a comprehensive review see [PMID 15003233].
